Organism: Zea mays
Source: MapMan bin assignment (MapMan store resource 537)

Genes assigned to this bin (6):
- LOC100272523 (GDT1-like protein 4)
- LOC100273159 (GDT1-like protein 2 chloroplastic)
- LOC100273360 (GDT1-like protein 3)
- LOC100285764 (uncharacterized LOC100285764)
- LOC100502473 (GDT1-like protein 3)
- LOC103634990 (GDT1-like protein 1, chloroplastic)

MapMan bin: Solute transport > carrier-mediated transport > manganese/calcium cation transporter (BICAT)
Identifier: 24.2.20
Parent bin: Solute transport > carrier-mediated transport
